Organism: Hymenobacter qilianensis. Proteins placed by automatic annotation (unreviewed entries).

Sub-pathway: 2-hydroxy-3-oxobutyl phosphate from D-ribulose 5-phosphate
Step 1 of 1: 3,4-dihydroxy-2-butanone-4-phosphate synthase (EC 4.1.99.12); GTP cyclohydrolase II (EC 3.5.4.25). Genes: ribBA (H9L05_18500, A0A7H0GUD1)
  D-ribulose 5-phosphate = (2S)-2-hydroxy-3-oxobutyl phosphate + formate + H(+) [RHEA:18457]
  GTP + 4 H2O = 2,5-diamino-6-hydroxy-4-(5-phosphoribosylamino)-pyrimidine + formate + 2 phosphate + 3 H(+) [RHEA:23704]

Sub-pathway: riboflavin from 2-hydroxy-3-oxobutyl phosphate and 5-amino-6-(D-ribitylamino)uracil
Step 1 of 2: 6,7-dimethyl-8-ribityllumazine synthase (EC 2.5.1.78). Genes: ribH (H9L05_07160, A0A7H0GYK6)
  (2S)-2-hydroxy-3-oxobutyl phosphate + 5-amino-6-(D-ribitylamino)uracil = 6,7-dimethyl-8-(1-D-ribityl)lumazine + phosphate + 2 H2O + H(+) [RHEA:26152]

Pathway: riboflavin biosynthesis (cofactor biosynthesis) in Hymenobacter qilianensis.
